Folate transport and metabolism - Colius striatus (speckled mousebird)
KEGG pathway csti04981
Organism: Colius striatus (speckled mousebird) (Eukaryotes > Animals > Birds > other Telluraves)
Projected from a reference pathway through KEGG orthologs, so not all of it need apply to this organism.
Class: Organismal Systems > Digestive system

Genes:
104554559: putative N-acetylated-alpha-linked acidic dipeptidase [K14592; EC 3.4.17.21]
SLC46A1 (104556597): LOW QUALITY PROTEIN: proton-coupled folate transporter [K14613]
MTHFD1 (104550042): C-1-tetrahydrofolate synthase, cytoplasmic [K00288; EC 1.5.1.5, 3.5.4.9, 6.3.4.3]
MTHFR (104554865): LOW QUALITY PROTEIN: methylenetetrahydrofolate reductase [K25004; EC 1.5.1.53]
SLC19A1 (104558398): LOW QUALITY PROTEIN: folate transporter 1 [K14609]
ABCC3 (104558737): canalicular multispecific organic anion transporter 2 [K05667]
ABCC5 (104555418): multidrug resistance-associated protein 5 [K05668]
ABCC1 (104555734): multidrug resistance-associated protein 1 [K05665; EC 7.6.2.3]
104552224: ATP-binding cassette sub-family G member 2-like [K05681]
DHFR (104553073): dihydrofolate reductase-like [K00287; EC 1.5.1.3]
SHMT1 (104549694): serine hydroxymethyltransferase, cytosolic [K00600; EC 2.1.2.1]
ABCC4 (104557004): multidrug resistance-associated protein 4 [K05673]
104561548: solute carrier organic anion transporter family member 1B1-like [K05043]
104564136: folate receptor gamma-like [K13649]
104559023: betaine--homocysteine S-methyltransferase 1 [K00544; EC 2.1.1.5]
